Peroxisome - Ursus maritimus (polar bear)
KEGG pathway umr04146
Organism: Ursus maritimus (polar bear) (Eukaryotes > Animals > Mammals > Carnivora)
Projected from a reference pathway through KEGG orthologs, so not all of it need apply to this organism.
Class: Cellular Processes > Transport and catabolism

Peroxisomes are essential organelles that play a key role in redox signalling and lipid homeostasis. They contribute to many crucial metabolic processes such as fatty acid oxidation, biosynthesis of ether lipids and free radical detoxification. The biogenesis of peroxisomes starts with the early peroxins PEX3, PEX16 and PEX19 and proceeds via several steps. The import of membrane proteins into peroxisomes needs PEX19 for recognition, targeting and insertion via docking at PEX3. Matrix proteins in the cytosol are recognized by peroxisomal targeting signals (PTS) and transported to the docking complex at the peroxisomal membrane. Peroxisomes' deficiencies lead to severe and often fatal inherited peroxisomal disorders (PD). PDs are usually classified in two groups. The first group is disorders of peroxisome biogenesis which include Zellweger syndrome, and the second group is single peroxisomal enzyme deficiencies.

Interactions and regulation (reference wiring, genes placed by orthology):
Key: -> activation, -| inhibition, => induced expression, =| repressed expression, --- binding, -+- dissociation, ..> indirect effect, -/- lost interaction, ... state change.
PEX1 is linked to PEX6 (relation type not given)
PEX6 is linked to PEX26 (relation type not given)
PEX7 is linked to PEX5/PEX5L (relation type not given)
PEX5/PEX5L is linked to PEX14 (relation type not given)
PEX13 is linked to PEX14 (relation type not given)

Genes:
IDH1 (103659809): isocitrate dehydrogenase [NADP] cytoplasmic [K00031; EC 1.1.1.42]
IDH2 (103660190): isocitrate dehydrogenase [NADP], mitochondrial isoform X1 [K00031; EC 1.1.1.42]
XDH (103671606): xanthine dehydrogenase/oxidase [K00106; EC 1.17.1.4, 1.17.3.2]
ACOX1 (103665753): peroxisomal acyl-coenzyme A oxidase 1 isoform X1 [K00232; EC 1.3.3.6]
ACOX3 (103676728): peroxisomal acyl-coenzyme A oxidase 3 [K00232; EC 1.3.3.6]
DDO (103677001): D-aspartate oxidase isoform X1 [K00272; EC 1.4.3.1]
DAO (103678301): D-amino-acid oxidase [K00273; EC 1.4.3.3]
PIPOX (103667214): peroxisomal sarcosine oxidase [K00306; EC 1.5.3.1, 1.5.3.7]
PAOX (103659644): peroxisomal N(1)-acetyl-spermine/spermidine oxidase [K00308; EC 1.5.3.13]
PHYH (103664176): phytanoyl-CoA dioxygenase, peroxisomal isoform X1 [K00477; EC 1.14.11.18]
103682385: phytanoyl-CoA dioxygenase, peroxisomal-like [K00477; EC 1.14.11.18]
CRAT (103670426): carnitine O-acetyltransferase isoform X1 [K00624; EC 2.3.1.7]
GNPAT (103661874): dihydroxyacetone phosphate acyltransferase [K00649; EC 2.3.1.42]
103678524: LOW QUALITY PROTEIN: bile acid-CoA:amino acid N-acyltransferase-like [K00659; EC 2.3.1.65, 3.1.2.27, 3.1.2.2]
BAAT (103678630): bile acid-CoA:amino acid N-acyltransferase [K00659; EC 2.3.1.65, 3.1.2.27, 3.1.2.2]
AGPS (103659606): alkyldihydroxyacetonephosphate synthase, peroxisomal isoform X1 [K00803; EC 2.5.1.26]
AGXT (103662813): serine--pyruvate aminotransferase [K00830; EC 2.6.1.44, 2.6.1.45, 2.6.1.51]
MVK (103678293): mevalonate kinase [K00869; EC 2.7.1.36]
MLYCD (103662101): malonyl-CoA decarboxylase, mitochondrial [K01578; EC 4.1.1.9]
HMGCLL1 (103663985): 3-hydroxymethyl-3-methylglutaryl-CoA lyase, cytoplasmic isoform X1 [K01640; EC 4.1.3.4]
HMGCL (103666555): hydroxymethylglutaryl-CoA lyase, mitochondrial [K01640; EC 4.1.3.4]
AMACR (103664857): alpha-methylacyl-CoA racemase isoform X1 [K01796; EC 5.1.99.4]
ACSL5 (103657137): long-chain-fatty-acid--CoA ligase 5 [K01897; EC 6.2.1.3]
ACSL3 (103662726): long-chain-fatty-acid--CoA ligase 3 isoform X1 [K01897; EC 6.2.1.3]
ACSL6 (103670507): long-chain-fatty-acid--CoA ligase 6 isoform X2 [K01897; EC 6.2.1.3]
ACSL4 (103679743): long-chain-fatty-acid--CoA ligase 4 isoform X1 [K01897; EC 6.2.1.3]
ACSL1 (103681011): long-chain-fatty-acid--CoA ligase 1 [K01897; EC 6.2.1.3]
NUDT12 (103656472): NAD-capped RNA hydrolase NUDT12 isoform X1 [K03426; EC 3.6.1.22]
NUDT13 (103667817): NAD(P)H pyrophosphatase NUDT13, mitochondrial isoform X1 [K03426; EC 3.6.1.22]
CAT (103659323): catalase [K03781; EC 1.11.1.6]
SOD2 (103660837): superoxide dismutase [Mn], mitochondrial isoform X1 [K04564; EC 1.15.1.1]
SOD1 (103673102): superoxide dismutase [Cu-Zn] [K04565; EC 1.15.1.1]
ABCD1 (103679700): LOW QUALITY PROTEIN: ATP-binding cassette sub-family D member 1 [K05675; EC 7.6.2.4]
ABCD2 (103675390): ATP-binding cassette sub-family D member 2 [K05676; EC 7.6.2.4]
ABCD3 (103669402): ATP-binding cassette sub-family D member 3 isoform X1 [K05677; EC 7.6.2.4]
ABCD4 (103674174): lysosomal cobalamin transporter ABCD4 isoform X1 [K05678; EC 7.6.2.8]
CROT (103658682): peroxisomal carnitine O-octanoyltransferase isoform X1 [K05940; EC 2.3.1.137]
PEX2 (103661353): peroxin-2 [K06664; EC 2.3.2.27, 2.3.2.36]
ACAA1 (103682196): 3-ketoacyl-CoA thiolase, peroxisomal [K07513; EC 2.3.1.16]
EHHADH (103676178): peroxisomal bifunctional enzyme isoform X1 [K07514; EC 4.2.1.17, 1.1.1.35, 5.3.3.8]
PECR (103662896): peroxisomal trans-2-enoyl-CoA reductase [K07753; EC 1.3.1.38]
EPHX2 (103675990): bifunctional epoxide hydrolase 2 [K08726; EC 3.3.2.10, 3.1.3.76]
SLC27A2 (103676833): very long-chain acyl-CoA synthetase [K08746; EC 6.2.1.-, 6.2.1.3]
SCP2 (103670702): sterol carrier protein 2 [K08764; EC 2.3.1.176]
ACOX2 (103674276): peroxisomal acyl-coenzyme A oxidase 2 [K10214; EC 1.17.99.3]
103679316: dehydrogenase/reductase SDR family member 4 [K11147; EC 1.1.-.-]
PRDX5 (103679427): peroxiredoxin-5, mitochondrial isoform X2 [K11187; EC 1.11.1.24]
HAO1 (103674424): hydroxyacid oxidase 1 [K11517; EC 1.1.3.15]
HAO2 (103677124): hydroxyacid oxidase 2 isoform X1 [K11517; EC 1.1.3.15]
ACOT8 (103669711): acyl-coenzyme A thioesterase 8 [K11992; EC 3.1.2.27]
HACL1 (103679362): 2-hydroxyacyl-CoA lyase 1 isoform X1 [K12261; EC 4.1.2.63]
HSD17B4 (103670554): peroxisomal multifunctional enzyme type 2 [K12405; EC 1.1.1.-, 4.2.1.107, 4.2.1.119]
ECH1 (103661012): delta(3,5)-Delta(2,4)-dienoyl-CoA isomerase, mitochondrial [K12663; EC 5.3.3.21]
DECR2 (103668732): peroxisomal 2,4-dienoyl-CoA reductase [(3E)-enoyl-CoA-producing] isoform X1 [K13237; EC 1.3.1.124]
ECI2 (103664953): enoyl-CoA delta isomerase 2 isoform X1 [K13239; EC 5.3.3.8]
NOS2 (103667420): nitric oxide synthase, inducible [K13241; EC 1.14.13.39]
PMVK (103668387): phosphomevalonate kinase isoform X1 [K13273; EC 2.7.4.2]
PRDX1 (103670775): peroxiredoxin-1 [K13279; EC 1.11.1.24]
GSTK1 (103668981): glutathione S-transferase kappa 1 [K13299; EC 2.5.1.18]
PEX16 (103672395): peroxin-16 [K13335]
PEX3 (103666951): peroxisomal biogenesis factor 3 [K13336]
PEX19 (103672043): peroxin-19 [K13337]
PEX1 (103658716): peroxisome biogenesis factor 1 isoform X1 [K13338; EC 3.6.4.-]
PEX6 (103664158): peroxisome biogenesis factor 6 [K13339; EC 3.6.4.-]
PEX26 (103675692): peroxin-26 [K13340]
PEX7 (103663495): peroxin-7 [K13341]
PEX5 (103656171): peroxisomal biogenesis factor 5 isoform X1 [K13342]
PEX5L (103676113): PEX5-related protein isoform X1 [K13342]
PEX14 (103666869): peroxisomal membrane protein PEX14 isoform X2 [K13343]
PEX13 (103671296): peroxin-13 [K13344]
PEX12 (103667288): peroxin-12 [K13345]
PEX10 (103678450): peroxin-10 [K13346; EC 2.3.2.27]
PXMP2 (103678885): peroxisomal membrane protein 2 [K13347]
MPV17 (103671646): protein Mpv17 [K13348]
MPV17L2 (103674943): protein Mpv17 [K13348]
MPV17L (103668623): Mpv17-like protein [K13349]
PXMP4 (103674317): peroxisomal membrane protein 4 [K13350]
PEX11A (103660181): peroxisomal membrane protein 11A isoform X1 [K13351]
PEX11B (103678406): peroxisomal membrane protein 11B [K13352]
PEX11G (103681746): peroxisomal membrane protein 11C isoform X2 [K13353]
SLC25A17 (103674096): peroxisomal membrane protein PMP34 [K13354]
NUDT19 (103661344): nucleoside diphosphate-linked moiety X motif 19 [K13355; EC 3.6.1.77]
FAR2 (103656127): fatty acyl-CoA reductase 2 [K13356; EC 1.2.1.84]
FAR1 (103682371): fatty acyl-CoA reductase 1 [K13356; EC 1.2.1.84]
NUDT7 (103662073): peroxisomal coenzyme A diphosphatase NUDT7 isoform X1 [K17879; EC 3.6.1.77]
